Chromatin organisation > post-translational histone modification > histone acetylation
Schrenkiella parvula, MapMan bin assignment (PLAZA 5.0)

Identifier: 12.3.1
Parent bin: Chromatin organisation > post-translational histone modification
Child terms with annotated genes: Chromatin organisation > post-translational histone modification > histone acetylation > NuA4 histone acetyltransferase complex (22); Chromatin organisation > post-translational histone modification > histone acetylation > histone acetyltransferase (HAC/HPCAT) (5)

Chromatin organisation > post-translational histone modification > histone acetylation > NuA4 histone acetyltransferase complex (22):
Sp1g01720, Sp7g07100, Sp2g29020, Sp7g12470, Sp1g16390, Sp3g21950, SpUn0027_0080, Sp6g33660, Sp6g22910, Sp7g33860, Sp3g22600, Sp7g10520, Sp3g31430, Sp4g29200, Sp2g27670, Sp3g31350, Sp5g34070, Sp2g10490, Sp1g22270, Sp5g29110, Sp1g14830, Sp7g34940

Chromatin organisation > post-translational histone modification > histone acetylation > histone acetyltransferase (HAC/HPCAT) (5):
Sp1g14860, Sp1g41590, Sp3g11140, Sp5g22160, Sp5g34050
